Organism: Candidate division WOR-3 bacterium, genome GCA_020341755.1 (Other_Bacteria); 3 of 6 orthologous groups of one pathway present.

- PpsA, Phosphoenolpyruvate synthase/pyruvate phosphate dikinase (COG0574; EC 2.7.9.1;EC 2.7.9.2): JSW02_04710 (UCC12828.1, 138 aa), JSW02_08555 (UCC11393.1, 925 aa), JSW02_09765 (UCC11619.1, 650 aa)
- PckG, Phosphoenolpyruvate carboxykinase, GTP-dependent (COG1274; EC 4.1.1.32): JSW02_08680 (UCC11416.1, 626 aa)
- SuhB, Archaeal fructose-1,6-bisphosphatase (COG0483; EC 3.1.3.11): JSW02_06295 (UCC10973.1, 262 aa)
Not found in this genome: PckA (COG1866), Fbp (COG0158), FbpC (COG3855)

Pathway or system: Gluconeogenesis.
